CoA synthesis in Odoribacter splanchnicus ERR1204067
Subsystem of AGORA2 Odoribacter splanchnicus ERR1204067, a genome-scale metabolic model of Odoribacter splanchnicus ERR1204067, version 2.01. It holds 11 reactions and 10 genes.
Reactions are grouped by the subsystem they have in other AGORA2 strains.

1. 3-methyl-2-oxobutanoate hydroxymethyltransferase, EC 2.1.2.11
   3-methyl-2-oxobutanoate + Water + 5,10-Methylenetetrahydrofolate => 2-Dehydropantoate + 5,6,7,8-Tetrahydrofolate  (cytoplasm)
   Genes: ERR1204067.contigs.RAST.CDS.1379

2. 2 dehydropantoate 2 reductase, EC 1.1.1.169
   2-Dehydropantoate + proton + Nicotinamide adenine dinucleotide phosphate - reduced <=> Nicotinamide adenine dinucleotide phosphate + (R)-Pantoate  (cytoplasm)
   Genes: ERR1204067.contigs.RAST.CDS.194 or ERR1204067.contigs.RAST.CDS.623

3. pantothenate synthase, EC 6.3.2.1
   beta-alanine + ATP + (R)-Pantoate => AMP + proton + (R)-Pantothenate + Diphosphate  (cytoplasm)
   Genes: ERR1204067.contigs.RAST.CDS.3804

4. Pantothenate Kinase, EC 2.7.1.33
   ATP + (R)-Pantothenate => D-4-Phosphopantothenate + ADP + proton  (cytoplasm)
   Genes: ERR1204067.contigs.RAST.CDS.2465

5. Phosphopantothenate-Cysteine Ligase, EC 6.3.2.-, 6.3.2.5
   D-4-Phosphopantothenate + ATP + L-cysteine => N-((R)-4-Phosphopantothenoyl)-L-cysteine + AMP + proton + Diphosphate  (cytoplasm)
   Genes: ERR1204067.contigs.RAST.CDS.2589

6. Phosphopantothenoylcysteine Decarboxylase, EC 4.1.1.36
   N-((R)-4-Phosphopantothenoyl)-L-cysteine + proton => Carbon dioxide + Pantetheine 4-phosphate  (cytoplasm)
   Genes: ERR1204067.contigs.RAST.CDS.2589 and ERR1204067.contigs.RAST.CDS.2589

7. Phosphopantetheine Adenylyltransferase (Ec 2.7.7.3)
   ATP + proton + Pantetheine 4-phosphate => Dephospho-CoA + Diphosphate  (cytoplasm)
   Genes: ERR1204067.contigs.RAST.CDS.533

8. Dephospho Coenzyme A Kinase, EC 2.7.1.24
   ATP + Dephospho-CoA => ADP + Coenzyme A + proton  (cytoplasm)
   Genes: ERR1204067.contigs.RAST.CDS.2957 or ERR1204067.contigs.RAST.CDS.145

9. (R)-4-Phosphopantothenate:L-Cysteine Ligase Ec:6.3.2.5
   D-4-Phosphopantothenate + CTP + L-cysteine => N-((R)-4-Phosphopantothenoyl)-L-cysteine + CMP + proton + Diphosphate  (cytoplasm)
   Genes: ERR1204067.contigs.RAST.CDS.2589

10. acyl-carrier protein synthase, EC 2.7.8.7
   apoprotein + Coenzyme A => acyl carrier protein + proton + adenosine 3,5-bismonophosphate(4-)  (cytoplasm)

11. [acyl-carrier-protein] phosphodiesterase, EC 3.1.4.14
   acyl carrier protein + Water => apoprotein + proton + Pantetheine 4-phosphate  (cytoplasm)
   Genes: ERR1204067.contigs.RAST.CDS.3564